Organism: Ananas comosus
Source: MapMan bin assignment (PLAZA 5.0)

Genes assigned to this bin (2):
- LOC109713373 (elongation factor Tu, mitochondrial)
- LOC109726383 (elongation factor Tu, chloroplastic)

MapMan bin: Protein biosynthesis > organelle machinery > translation elongation > elongation factor (EF-Tu)
Identifier: 17.7.4.1
Parent bin: Protein biosynthesis > organelle machinery > translation elongation
